Cutin, suberine and wax biosynthesis - Moritella yayanosii
KEGG pathway mya00073
Organism: Moritella yayanosii (Prokaryotes > Bacteria > other Gammaproteobacteria > Moritella)
Derived from the reference map by orthology, which does not show that the pathway is active here.
Class: Metabolism > Lipid metabolism

Reactions
* Long-chain acyl-CoA + Primary alcohol => Wax ester. Long-chain acyl-CoA + Long-chain alcohol <=> CoA + Wax ester (R13459, EC 2.3.1.75). Catalysed by wax synthase / diacylglycerol O-acyltransferase: MORIYA_0561, MORIYA_0572, MORIYA_1058.
* Long-chain acyl-CoA => Long-chain alcohol. Long-chain acyl-CoA + 2 NADPH + 2 H+ <=> Long-chain alcohol + 2 NADP+ + CoA (R10104, EC 1.2.1.84). Catalysed by alcohol-forming fatty acyl-CoA reductase: MORIYA_1647.

Compounds on the reference map, across all species
Hexadecanoic acid; Long-chain alcohol; Feruloyl-CoA; Long-chain aldehyde; (9Z)-Octadecenoic acid; Alkane; Ketone; Secondary alcohol; Wax ester; Long-chain acyl-CoA; Docosanoic acid; 10,16-Dihydroxyhexadecanoic acid; 16-Feruloyloxypalmitate; 16-Hydroxypalmitate; 9,10-Epoxystearate; 16-Oxopalmitate; Hexadecanedioate; 18-Hydroxyoleate; 18-Oxooleate; Octadec-9-ene-1,18-dioic-acid; 9,10-Epoxy-18-hydroxystearate; 9,10,18-Trihydroxystearate; 9,10-Dihydroxystearate; 22-Hydroxydocosanoate; 22-Oxodocosanoate; Docosanedioate; Diketone

Related pathways
* Biosynthesis of unsaturated fatty acids
